Organism: Paracidovorax anthurii. Proteins placed by automatic annotation (unreviewed entries).

Other members. Genes: AX018_104812 (A0A328YSM4)

Pathway: nitrate reduction (assimilation) (nitrogen metabolism) in Paracidovorax anthurii.
